Prupe.6G113300 targets
Prunus persica, PlantRegMap

Method: promoter scan with the factor's binding motif, no further support

Genes with the motif in their promoter (214):
Prupe.1G274300, Prupe.5G039600, Prupe.7G136600, Prupe.2G084700, Prupe.1G439400, Prupe.7G002300, Prupe.1G127400, Prupe.5G101300, Prupe.2G256300, Prupe.3G083400, Prupe.6G273500, Prupe.8G067300, Prupe.6G323800, Prupe.5G096500, Prupe.2G301800, Prupe.7G108400, Prupe.2G056500, Prupe.3G230200, Prupe.6G357900, Prupe.2G007100, Prupe.5G198300, Prupe.8G151500, Prupe.7G020500, Prupe.2G167900, Prupe.7G193300,
Prupe.3G225100, Prupe.5G147600, Prupe.2G099600, Prupe.6G294200, Prupe.1G402600, Prupe.1G236500, Prupe.5G069900, Prupe.2G271000, Prupe.7G097200, Prupe.1G400800, Prupe.7G000500, Prupe.6G164000, Prupe.1G126300, Prupe.3G138600, Prupe.8G019900, Prupe.3G191600, Prupe.3G187700, Prupe.4G048700, Prupe.8G263600, Prupe.3G275700, Prupe.4G173400, Prupe.1G449500, Prupe.2G074100, Prupe.1G144800, Prupe.6G096500,
Prupe.1G486000, Prupe.6G325700, Prupe.5G058500, Prupe.2G069600, Prupe.6G100900, Prupe.5G074400, Prupe.4G052000, Prupe.1G086900, Prupe.2G243400, Prupe.6G217700, Prupe.6G321100, Prupe.3G152800, Prupe.3G081900, Prupe.5G083200, Prupe.2G145000, Prupe.7G081300, Prupe.6G012600, Prupe.5G090300, Prupe.3G250200, Prupe.1G230700, Prupe.5G156500, Prupe.4G057800, Prupe.6G327000, Prupe.5G061400, Prupe.1G463400,
Prupe.1G262700, Prupe.5G153200, Prupe.8G172800, Prupe.8G208400, Prupe.5G193600, Prupe.7G096000, Prupe.8G108500, Prupe.2G000300, Prupe.6G355900, Prupe.3G109000, Prupe.4G129200, Prupe.1G171100, Prupe.2G179100, Prupe.1G179400, Prupe.7G156000, Prupe.2G121400, Prupe.3G151600, Prupe.4G051100, Prupe.3G226900, Prupe.1G408100, Prupe.2G095000, Prupe.6G234000, Prupe.2G168100, Prupe.1G360200, Prupe.1G124600,
Prupe.8G245100, Prupe.1G152600, Prupe.6G097800, Prupe.2G055100, Prupe.7G214000, Prupe.4G068100, Prupe.1G518600, Prupe.1G356000, Prupe.2G154100, Prupe.1G560800, Prupe.6G361200, Prupe.1G347800, Prupe.3G109600, Prupe.8G250000, Prupe.6G289100, Prupe.6G127600, Prupe.4G209300, Prupe.1G240400, Prupe.1G058100, Prupe.4G056100, Prupe.6G295300, Prupe.1G374000, Prupe.6G203500, Prupe.3G208300, Prupe.8G220200,
Prupe.8G250300, Prupe.4G055600, Prupe.3G165500, Prupe.2G111300, Prupe.3G249300, Prupe.8G219100, Prupe.2G056400, Prupe.1G344300, Prupe.6G058900, Prupe.2G171000, Prupe.5G168300, Prupe.6G048200, Prupe.1G360100, Prupe.1G500000, Prupe.2G236200, Prupe.4G094100, Prupe.7G268400, Prupe.6G237300, Prupe.1G056200, Prupe.1G406100, Prupe.8G198400, Prupe.4G244100, Prupe.1G569300, Prupe.2G048800, Prupe.1G261200,
Prupe.3G131200, Prupe.1G157100, Prupe.1G129000, Prupe.8G168900, Prupe.1G128300, Prupe.3G278300, Prupe.5G167800, Prupe.3G009300, Prupe.2G041900, Prupe.7G101300, Prupe.4G076700, Prupe.1G445300, Prupe.1G231200, Prupe.3G151500, Prupe.6G202300, Prupe.8G003900, Prupe.1G549800, Prupe.7G117200, Prupe.2G013300, Prupe.1G233800, Prupe.6G180000, Prupe.3G162800, Prupe.4G079600, Prupe.8G000500, Prupe.7G058100,
Prupe.3G105000, Prupe.1G128400, Prupe.8G015500, Prupe.5G111400, Prupe.8G030800, Prupe.8G139600, Prupe.2G233500, Prupe.7G127200, Prupe.8G120900, Prupe.8G119400, Prupe.7G068000, Prupe.2G136000, Prupe.1G064700, Prupe.3G181900, Prupe.2G226400, Prupe.2G243500, Prupe.2G140900, Prupe.1G152200, Prupe.4G136300, Prupe.6G101200, Prupe.1G120300, Prupe.2G111200, Prupe.6G289000, Prupe.7G062400, Prupe.1G455000,
Prupe.2G071200, Prupe.4G130100, Prupe.6G280600, Prupe.4G115000, Prupe.1G384900, Prupe.6G270400, Prupe.5G181700, Prupe.5G134300, Prupe.5G026400, Prupe.1G134700, Prupe.7G161400, Prupe.6G226800, Prupe.2G007200, Prupe.1G513500
